A KEGG organism pathway
Organism: Xenorhabdus griffiniae (Prokaryotes > Bacteria > Enterobacteria > Xenorhabdus)
The steps and any description are KEGG's general ones. This genome's genes are matched to them by orthology.
Only part of this genome's gene assignments is listed here.

Reactions
  Palmitoyl-CoA => Hexadecanoic acid. Palmitoyl-CoA + H2O <=> CoA + Hexadecanoic acid (R01274, EC 3.1.2.2, 3.1.2.20, 3.1.2.-). Catalysed by acyl-CoA thioesterase I: QL128_14670, tesA (QL128_16470); acyl-CoA thioesterase II: tesB (QL128_16650); acyl-CoA thioesterase: yciA (QL128_09880).

This pathway is Biosynthesis of unsaturated fatty acids - Xenorhabdus griffiniae.
KEGG pathway xgr01040
Class: Metabolism > Lipid metabolism
